# Chromatin organisation > nucleosome remodeling > SWI/SNF chromatin remodeling complexes > core modules > component BSH

Organism: Triticum dicoccoides
Source: MapMan bin assignment (PLAZA 5.0)

Genes assigned to this bin (2):
- TRIDC1AG011700
- TRIDC1BG014480

Identifier: 12.4.1.1.5
Parent bin: Chromatin organisation > nucleosome remodeling > SWI/SNF chromatin remodeling complexes > core modules
